Organism: Roseimicrobium ORNL1, genome GCF_011044495.1 (Verrucomicrobiota); 7 of 10 orthologous groups of one pathway present.

- ThrA, Homoserine dehydrogenase (COG0460; EC 1.1.1.3): G5S37_RS31375 (WP_165210788.1, 439 aa)
  (1) L-homoserine + NAD(+) = L-aspartate 4-semialdehyde + NADH + H(+). (2) L-homoserine + NADP(+) = L-aspartate 4-semialdehyde + NADPH + H(+)
- MetC, Cystathionine gamma-synthase (COG0626; EC 2.5.1.48): G5S37_RS08180 (WP_165202580.1, 498 aa), G5S37_RS08190 (WP_165202584.1, 393 aa)
  O-succinyl-L-homoserine + L-cysteine = L,L-cystathionine + succinate + H(+)
- MET2, Homoserine O-acetyltransferase (COG2021; EC 2.3.1.31): G5S37_RS08525 (WP_240914839.1, 407 aa)
  L-homoserine + acetyl-CoA = O-acetyl-L-homoserine + CoA
- MetE, Methionine synthase II (cobalamin-independent) (COG0620; EC 2.1.1.14): G5S37_RS08865 (WP_165202830.1, 335 aa), G5S37_RS12145 (WP_165204181.1, 806 aa), G5S37_RS20430 (WP_165206290.1, 342 aa)
  5-methyltetrahydropteroyltri-L-glutamate + L-homocysteine = tetrahydropteroyltri-L-glutamate + L-methionine
- MetH1, Methionine synthase I (cobalamin-dependent), methyltransferase domain (COG0646; EC 2.1.1.13): G5S37_RS29105 (WP_165209525.1, 1285 aa)
  (6S)-5-methyl-5,6,7,8-tetrahydrofolate + L-homocysteine = (6S)-5,6,7,8-tetrahydrofolate + L-methionine
- MetH2, Methionine synthase I, cobalamin-binding domain (COG1410; EC 2.1.1.13): G5S37_RS29105 (WP_165209525.1, 1285 aa)
  (6S)-5-methyl-5,6,7,8-tetrahydrofolate + L-homocysteine = (6S)-5,6,7,8-tetrahydrofolate + L-methionine
- MetK, S-adenosylmethionine synthetase (COG0192; EC 2.5.1.6): G5S37_RS25055 (WP_165207758.1, 405 aa)
  L-methionine + ATP + H2O = S-adenosyl-L-methionine + phosphate + diphosphate
Not found in this genome: MetA (COG1897), MET17 (COG2873), MetK2 (COG1812)

Pathway or system: Methionine biosynthesis.
